RNA biosynthesis > RNA polymerase II-dependent transcription > transcription co-activation
Beta vulgaris subsp. vulgaris, MapMan bin assignment (MapMan store resource 534)

Identifier: 15.3.4
Parent bin: RNA biosynthesis > RNA polymerase II-dependent transcription
Child terms with annotated genes: RNA biosynthesis > RNA polymerase II-dependent transcription > transcription co-activation > TAF module shared with SAGA/TFIId complexes (8); RNA biosynthesis > RNA polymerase II-dependent transcription > transcription co-activation > TFIId complex (15); RNA biosynthesis > RNA polymerase II-dependent transcription > transcription co-activation > SAGA complex (17); RNA biosynthesis > RNA polymerase II-dependent transcription > transcription co-activation > MEDIATOR complex (35)

RNA biosynthesis > RNA polymerase II-dependent transcription > transcription co-activation > TAF module shared with SAGA/TFIId complexes (8):
- bv1_017120_jmpg
- bv4_080560_eogg
- bv_034980_sriw
- bv2_045080_xpti
- bv9_204580_jyat
- bv4_077060_ytif
- bv5_125290_zaaw
- bv4_089320_ptxz

RNA biosynthesis > RNA polymerase II-dependent transcription > transcription co-activation > TFIId complex (15):
bv1_000320_hyix, bv2_029660_jsni, bv2_039580_ddgj, bv3_055930_njkp, bv3_058510_ugws, bv3_069940_xchr, bv4_078640_isux, bv5_121400_txsu, bv5_121550_qzur, bv5_126070_kmxd, bv6_130030_yoiy, bv7_171770_njoz, bv9_203490_sfsf, bv9_218420_jhhe, bv_024050_irhr

RNA biosynthesis > RNA polymerase II-dependent transcription > transcription co-activation > SAGA complex (17):
- bv2_044210_ungx
- bv8_184600_qgwa
- bv6_132000_ktsq
- bv_008130_mdqd
- bv3_057600_injo
- bv2_033550_rgds
- bv6_130680_aogc
- bv3_058510_ugws
- bv7_176160_wntt
- bv_007420_yjcd
- bv_024470_hafi
- bv6_140200_kyoe
- bv5_120220_wckr
- bv7_169660_whaq
- bv5_121550_qzur
- bv4_073460_axik
- bv6_127970_uxkw

RNA biosynthesis > RNA polymerase II-dependent transcription > transcription co-activation > MEDIATOR complex (35):
bv5_124130_mofi, bv1_016080_jghi, bv9_211680_ioon, bv4_092710_gpyr, bv_000940_idgw, bv9_206510_unri, bv4_082280_jwgm, bv8_183580_njos, bv4_093550_ytci, bv4_078300_oxgy, bv5_104190_rxof, bv6_144490_upqk, bv5_108290_xeao, bv1_004650_scxk, bv6_135260_mqyr, bv4_070940_eyof, bv1_001640_shuh, bv3_063270_down, bv4_091500_eukp, bv7_158410_zsdr, bv7_162850_xszu, bv5_104020_ujut, bv7_170690_czfe, bv9_211210_ooqk, bv3_064230_reru,
bv3_057020_mahi, bv7_163710_ewpm, bv5_119080_qfsa, bv7_178630_sunn, bv5_112240_yopz, bv3_070480_azuo, bv2_038450_imdg, bv5_102410_wdkp, bv8_200500_awwg, bv8_194810_jnsn
